Organism: Pediculus humanus corporis. Proteins placed by automatic annotation (unreviewed entries).

Sub-pathway: dimethylallyl diphosphate from isopentenyl diphosphate
Step 1 of 1: isopentenyl-diphosphate Delta-isomerase (EC 5.3.3.2). Genes: 8230970 (E0VV85)
  isopentenyl diphosphate = dimethylallyl diphosphate [RHEA:23284]

Pathway: dimethylallyl diphosphate biosynthesis (isoprenoid biosynthesis) in Pediculus humanus corporis.
